Photobacterium_phosphoreum_MAG_02__testmultiplegenomes_RAST_fbamodel_SEED_model (TheMEMOLab/SalmonMicrobialGenomeAtlas_SMGA): Vitamin B6 metabolism
Organism: Photobacterium phosphoreum
12 reactions and 9 genes.
The model file names no subsystems; reactions are grouped by the subsystem or pathway that their identifiers have in BiGG, VMH, KEGG or MetaCyc, so a group may be only a fragment of its pathway.

1. pyridoxine 5'-phosphate synthase, EC 2.6.99.2
   1-deoxy-D-xylulose5-phosphate + 3-Amino-2-oxopropyl phosphate => 2 H2O + Phosphate + H+ + Pyridoxine phosphate  (cytosol_0)
   Genes: Photobacterium_phosphoreum_MAG_02__testmultiplegenomes.RAST.CDS.1215

2. Pyridoxine 5-phosphate:oxygen oxidoreductase (deaminating), EC 1.4.3.5
   O2 + Pyridoxine phosphate => Pyridoxal phosphate + H2O2  (cytosol_0)
   Genes: Photobacterium_phosphoreum_MAG_02__testmultiplegenomes.RAST.CDS.4070

3. pyridoxal-5'-phosphate phosphohydrolase, EC 3.1.3.74
   H2O + Pyridoxal phosphate => Phosphate + Pyridoxal  (cytosol_0)
   Genes: Photobacterium_phosphoreum_MAG_02__testmultiplegenomes.RAST.CDS.677

4. ATP:pyridoxal 5'-phosphotransferase, EC 2.7.1.35
   ATP + Pyridoxal => ADP + Pyridoxal phosphate + H+  (cytosol_0)
   Genes: Photobacterium_phosphoreum_MAG_02__testmultiplegenomes.RAST.CDS.4658

5. D-erythrose 4-phosphate:NAD+ oxidoreductase, EC 1.2.1.72
   H2O + NAD + D-Erythrose4-phosphate => NADH + 2 H+ + 4-Phosphoerythronate  (cytosol_0)
   Genes: Photobacterium_phosphoreum_MAG_02__testmultiplegenomes.RAST.CDS.1182

6. 4-phospho-D-erythronate:NAD+ 2-oxidoreductase, EC 1.1.1.290
   NAD + 4-Phosphoerythronate <=> NADH + H+ + 2-Oxo-3-hydroxy-4-phosphobutanoate  (cytosol_0)
   Genes: Photobacterium_phosphoreum_MAG_02__testmultiplegenomes.RAST.CDS.4265

7. O-Phospho-4-hydroxy-L-threonine:2-oxoglutarate aminotransferase, EC 2.6.1.52
   2-Oxoglutarate + 4-(Phosphonooxy)-threonine <=> L-Glutamate + 2-Oxo-3-hydroxy-4-phosphobutanoate  (cytosol_0)
   Genes: Photobacterium_phosphoreum_MAG_02__testmultiplegenomes.RAST.CDS.467

8. NAD-dependent threonine 4-phosphate dehydrogenase, EC 1.1.1.262
   NAD + 4-(Phosphonooxy)-threonine <=> NADH + H+ + 2-Amino-3-oxo-4-phosphonooxybutyrate  (cytosol_0)
   Genes: Photobacterium_phosphoreum_MAG_02__testmultiplegenomes.RAST.CDS.3274

9. O-Phospho-4-hydroxy-L-threonine phospho-lyase (adding water), EC 4.2.3.1
   H2O + 4-(Phosphonooxy)-threonine => Phosphate + 4-Hydroxy-L-threonine  (cytosol_0)
   Genes: Photobacterium_phosphoreum_MAG_02__testmultiplegenomes.RAST.CDS.4411

10. ATP pyridoxine 5 phosphotransferase, EC 2.7.1.-, 2.7.1.35
   ATP + Pyridoxol => ADP + H+ + Pyridoxine phosphate  (cytosol_0)
   Genes: Photobacterium_phosphoreum_MAG_02__testmultiplegenomes.RAST.CDS.4658

11. ATP:pyridoxal 5'-phosphotransferase, EC 2.7.1.35
   ATP + PM => ADP + H+ + Pyridoxamine phosphate  (cytosol_0)
   Genes: Photobacterium_phosphoreum_MAG_02__testmultiplegenomes.RAST.CDS.4658

12. Pyridoxamine-5'-phosphate:oxygen oxidoreductase (deaminating), EC 1.4.3.5
   H2O + O2 + Pyridoxamine phosphate => NH3 + Pyridoxal phosphate + H2O2  (cytosol_0)
   Genes: Photobacterium_phosphoreum_MAG_02__testmultiplegenomes.RAST.CDS.4070

Genes: Photobacterium_phosphoreum_MAG_02__testmultiplegenomes.RAST.CDS.1215, Photobacterium_phosphoreum_MAG_02__testmultiplegenomes.RAST.CDS.1182, Photobacterium_phosphoreum_MAG_02__testmultiplegenomes.RAST.CDS.4070, Photobacterium_phosphoreum_MAG_02__testmultiplegenomes.RAST.CDS.3274, Photobacterium_phosphoreum_MAG_02__testmultiplegenomes.RAST.CDS.677, Photobacterium_phosphoreum_MAG_02__testmultiplegenomes.RAST.CDS.4265, Photobacterium_phosphoreum_MAG_02__testmultiplegenomes.RAST.CDS.4658, Photobacterium_phosphoreum_MAG_02__testmultiplegenomes.RAST.CDS.4411, Photobacterium_phosphoreum_MAG_02__testmultiplegenomes.RAST.CDS.467